# Gdf3
Organism: Rattus norvegicus (translated from human by orthology)
Evidence: text mining, prediction, high-throughput screens or automatic expansion of pathway diagrams; not curated as such by hand
Identifier: A2SY89

Text-mined or predicted regulation:
1. Foxp1 (Forkhead box protein P1) induces transcription of Gdf3 [ExTRI; PMID 21924763]
2. Nr5a2 (Nuclear receptor subfamily 5 group A member 2) induces transcription of Gdf3 [ExTRI; PMID 21924763]
3. Transcription factors without a cited paper, each regulates transcription of Gdf3: A0A8I5ZMQ8, E2f4, Foxa1, Gata2, Prdm14, Tal1 [PAZAR, DoRothEA confidence D]